A KEGG organism pathway
Organism: Pan troglodytes (chimpanzee) (Eukaryotes > Animals > Mammals > Primates)
Genes are placed on KEGG's reference pathway by orthology. The organism may not use every step.

Reactions
- Malonyl-[acp] methyl ester => 3-Ketoglutaryl-[acp] methyl ester. Malonyl-[acp] methyl ester + Malonyl-[acyl-carrier protein] <=> 3-Ketoglutaryl-[acp] methyl ester + CO2 + Acyl-carrier protein (R10115, EC 2.3.1.179). Catalysed by 3-oxoacyl-[acyl-carrier-protein] synthase II: OXSM (460234).
- Glutaryl-[acp] methyl ester => 3-Ketopimeloyl-[acp] methyl ester. Glutaryl-[acp] methyl ester + Malonyl-[acyl-carrier protein] <=> 3-Ketopimeloyl-[acp] methyl ester + CO2 + Acyl-carrier protein (R10119, EC 2.3.1.179). Catalysed by 3-oxoacyl-[acyl-carrier-protein] synthase II: OXSM.
- Biotin => Biotinyl-5'-AMP. ATP + Biotin <=> Diphosphate + Biotinyl-5'-AMP (R01074, EC 6.3.4.10, 6.3.4.11, 6.3.4.15, 6.3.4.9). Catalysed by biotin---protein ligase: HLCS (473989).
- Biotinyl-5'-AMP => Holo-[carboxylase]. Biotinyl-5'-AMP + Apo-[carboxylase] <=> AMP + Holo-[carboxylase] (R05145, EC 6.3.4.10, 6.3.4.11, 6.3.4.15, 6.3.4.9). Catalysed by biotin---protein ligase: HLCS.
- Biocytin => L-Lysine + Biotin. Biocytin + H2O <=> Biotin + L-Lysine (R01077, EC 3.5.1.12). Catalysed by biotinidase: BTD (470760).

This pathway is Biotin metabolism - Pan troglodytes (chimpanzee).
KEGG pathway ptr00780
Class: Metabolism > Metabolism of cofactors and vitamins

Biotin (vitamin H or vitamin B7) is the essential cofactor of biotin-dependent carboxylases, such as pyruvate carboxylase and acetyl-CoA carboxylase. Mammals cannot synthesize biotin, while in bacteria, fungi, and plants it is synthesized from pimelate thioester through different pathways. In E. coli and many organisms, pimelate thioester is derived from malonyl-ACP. The pathway starts with the methylation to malonyl-ACP methyl ester, followed by the fatty acid chain elongation cycle to form pimeloyl-ACP methyl ester, which is then demethylated to form pimeloyl-ACP. Pimeloyl-ACP is converted to biotin through the final four steps in the biotin bicyclic ring assembly, which are conserved among biotin-producing organisms. In B. subtilis, biotin is derived from pimeloyl-ACP formed by oxidative cleavage of long-chain acyl-ACPs. Some bacteria synthesize biotin from pimeloyl-CoA derived from pimelate. Biotin is covalently attached to biotin-dependent carboxylase by biotin protein ligase, also known as holocarboxylase synthase in mammals, to form an active holocarboxylase. After degradation of the biotinylated carboxylase into biocytin, it is further degraded by biotinidase to release free biotin, which is recycled in holocarboxylase synthesis. Biotin is catabolized by beta-oxidation of the valeric acid side chain or oxidation of sulfur in the heterocyclic ring.
